# Bisphenol degradation - Rhizobiales bacterium NRL2
KEGG pathway rbm00363
Organism: Rhizobiales bacterium NRL2 (Prokaryotes > Bacteria > Alphaproteobacteria > unclassified Rhizobiales)
Derived from the reference map by orthology, which does not show that the pathway is active here.
Class: Metabolism > Xenobiotics biodegradation and metabolism

Reactions
* 4'-Hydroxyacetophenone => 4-Hydroxyphenyl acetate. 4'-Hydroxyacetophenone + NADPH + H+ + Oxygen <=> 4-Hydroxyphenyl acetate + NADP+ + H2O (R06892, EC 1.14.13.84). Catalysed by 4-hydroxyacetophenone monooxygenase: TEF_09540, TEF_14660.
* 4-Hydroxyphenacyl alcohol => 4-Hydroxybenzoate. 4-Hydroxyphenacyl alcohol + Oxygen <=> 4-Hydroxybenzoate + Formate (R01305, EC 1.13.11.41). Catalysed by 2,4'-dihydroxyacetophenone dioxygenase: TEF_07675.
